D-Amino acid metabolism - Pezoporus occidentalis (night parrot)
KEGG pathway pocc00470
Organism: Pezoporus occidentalis (night parrot) (Eukaryotes > Animals > Birds > Psittaciformes)
The steps and any description are KEGG's general ones. This genome's genes are matched to them by orthology.
Only part of this genome's gene assignments is listed here.
Class: Metabolism > Metabolism of other amino acids

Reactions:
  cis-4-Hydroxy-D-proline => 1-Pyrroline-4-hydroxy-2-carboxylate. cis-4-Hydroxy-D-proline + Oxygen <=> 1-Pyrroline-4-hydroxy-2-carboxylate + Hydrogen peroxide (R04221, EC 1.4.3.3). Catalysed by D-amino-acid oxidase: DAO (134161922).
  D-Ornithine => 5-Amino-2-oxopentanoic acid. D-Ornithine + H2O + Oxygen <=> 5-Amino-2-oxopentanoic acid + Ammonia + Hydrogen peroxide (R02457, EC 1.4.3.3). Catalysed by D-amino-acid oxidase: DAO.
  D-Arginine => 5-Guanidino-2-oxopentanoate. D-Arginine + H2O + Oxygen <=> 5-Guanidino-2-oxopentanoate + Ammonia + Hydrogen peroxide (R02923, EC 1.4.3.3). Catalysed by D-amino-acid oxidase: DAO.
  D-Aspartate => Oxaloacetate. D-Aspartate + H2O + Oxygen <=> Oxaloacetate + Ammonia + Hydrogen peroxide (R00359, EC 1.4.3.1). Catalysed by D-aspartate oxidase: DDO (134170794).
  D-Glutamine => D-Glutamate. D-Glutamine + H2O <=> D-Glutamate + Ammonia (R01579, EC 3.5.1.2). Catalysed by glutaminase: GLS (134159265).
  D-Glutamate => 5-Oxo-D-proline. D-Glutamate <=> 5-Oxo-D-proline + H2O (R01583, EC 4.2.1.48). Catalysed by D-glutamate cyclase: DGLUCY (134173962).
  L-Serine <=> D-Serine (R00589, EC 5.1.1.18). Catalysed by serine racemase: SRR (134169405).
  D-Proline => 1-Pyrroline-2-carboxylate. D-Proline + Oxygen <=> 1-Pyrroline-2-carboxylate + Hydrogen peroxide (R02894, EC 1.4.3.3). Catalysed by D-amino-acid oxidase: DAO.
